Organism: Tolumonas auensis DSM 9187. Proteins placed by automatic annotation (unreviewed entries).

Member: lipid-A-disaccharide synthase (EC 2.4.1.182). Genes: lpxB (Tola_2098, C4L851)
  a lipid X + a UDP-2-N,3-O-bis[(3R)-3-hydroxyacyl]-alpha-D-glucosamine = a lipid A disaccharide + UDP + H(+) [RHEA:67828]

Pathway: LPS lipid A biosynthesis (bacterial outer membrane biogenesis) in Tolumonas auensis DSM 9187.
